L-leucine degradation in Brassica oleracea var. oleracea

Class: Amino-acid degradation. Proteins placed by automatic annotation (unreviewed entries).

Sub-pathway: (S)-3-hydroxy-3-methylglutaryl-CoA from 3-isovaleryl-CoA
Step 2 of 3: methylcrotonoyl-CoA carboxylase (EC 6.4.1.4). Genes: Bo13658s010 (A0A0D2ZZN9), Bo3g169220 (A0A0D3BLH8), Bo7g116580 (A0A0D3DHL0)
  3-methylbut-2-enoyl-CoA + hydrogencarbonate + ATP = 3-methyl-(2E)-glutaconyl-CoA + ADP + phosphate + H(+) [RHEA:13589]
